Pathway: Bacterial chemotaxis - Xanthomonas axonopodis Xac29-1
KEGG pathway xao02030
Organism: Xanthomonas axonopodis Xac29-1 (Prokaryotes > Bacteria > other Gammaproteobacteria > Xanthomonas)
Genes are placed on KEGG's reference pathway by orthology. The organism may not use every step.
Only part of this genome's gene assignments is listed here.
Class: Cellular Processes > Cell motility

Interactions and regulation (reference wiring, genes placed by orthology)
  Key: -> activation, -| inhibition, => induced expression, =| repressed expression, --- binding, -+- dissociation, ..> indirect effect, -/- lost interaction, ... state change.
  XAC29_09640 [cheA]/XAC29_09765 [cheA]/XAC29_14610 [cheA] -> XAC29_16695 [cheY]; XAC29_06430 [cheB] group (XAC29_06430 [cheB], XAC29_09530 [cheB], XAC29_14635 [cheB], XAC29_18955 [cheBR]) (phosphorylation)
  XAC29_06430 [cheB] group -> XAC29_09545 [mcp] group (XAC29_09545 [mcp], XAC29_09620 [mcp], XAC29_09625 [mcp], XAC29_09635 [mcp], XAC29_19150 [mcp]) (demethylation, inhibition)
  XAC29_09545 [mcp] group -> the complex of XAC29_09555 [cheW] + XAC29_09640 [cheA]/XAC29_09765 [cheA]/XAC29_14610 [cheA]
  XAC29_16695 [cheY] ..> the complex of XAC29_09845 [fliN] + fliM
  XAC29_09535 [cheD] -> XAC29_09545 [mcp] group
  XAC29_06435 [cheR] group (XAC29_06435 [cheR], XAC29_09540 [cheR], XAC29_14630 [cheR], XAC29_18955 [cheBR]) -> XAC29_09545 [mcp] group (methylation, inhibition)
  XAC29_09845 [fliN] -| XAC29_16695 [cheY] (dephosphorylation)

Genes
  XAC29_06435: chemotaxis protein [K00575; EC 2.1.1.80]
  XAC29_09540: chemotaxis protein methyltransferase [K00575; EC 2.1.1.80]
  XAC29_14630: response regulator for chemotaxis [K00575; EC 2.1.1.80]
  fliM (XAC29_09850): flagellar motor switch protein FliM [K02416]
  XAC29_09845: flagellar protein [K02417]
  XAC29_09545: methyl-accepting chemotaxis protein [K03406]
  XAC29_09620: chemotaxis protein [K03406]
  XAC29_09625: chemotaxis protein [K03406]
  XAC29_09635: methyl-accepting chemotaxis protein [K03406]
  XAC29_19150: chemotaxis protein [K03406]
  XAC29_09640: chemotaxis protein [K03407; EC 2.7.13.3]
  XAC29_09765: chemotaxis protein [K03407; EC 2.7.13.3]
  XAC29_14610: chemotaxis histidine protein kinase [K03407; EC 2.7.13.3]
  XAC29_09555: chemotaxis signal transduction protein [K03408]
  XAC29_09535: chemoreceptor glutamine deamidase CheD [K03411; EC 3.5.1.44]
  XAC29_06430: protein-glutamate methylesterase [K03412; EC 3.1.1.61, 3.5.1.44]
  XAC29_09530: chemotaxis-specific methylesterase [K03412; EC 3.1.1.61, 3.5.1.44]
  XAC29_14635: chemotaxis-specific protein-glutamate methyltransferase [K03412; EC 3.1.1.61, 3.5.1.44]
  XAC29_16695: response regulator [K03413]
  XAC29_18955: methyltransferase [K13924; EC 2.1.1.80, 3.1.1.61]
